One subsystem of 1720316.4 (emmamglass/ProbioticsAndWomensHealth), a genome-scale metabolic model of Senegalia massiliensis: 6 reactions and 10 genes.
The model file names no subsystems; reactions are grouped by the subsystem or pathway that their identifiers have in BiGG, VMH, KEGG or MetaCyc, so a group may be only a fragment of its pathway.
Identifiers like cia:BEN51_12040 are KEGG genes, often of other species, which seem to stand in for this genome's matching genes.

1. Undecaprenyl-diphosphate phosphohydrolase, EC 3.6.1.27
   Bactoprenyl diphosphate + H2O -> Phosphate + 2 H+ + Undecaprenylphosphate  (cytosol)
   Genes: cia:BEN51_12040 or crn:CAR_c05620

2. Udpmurac(Oyl-L-Ala-D-Gamma-Glu-L-Lys-D-Ala-D-Ala):Undecaprenyl-Phosphate Phospho-N-Acetylmuramoyl-Pentapeptide-Transferase, EC 2.7.8.13
   Undecaprenylphosphate + UDPMurAc(oyl-L-Ala-D-gamma-Glu-L-Lys-D-Ala-D-Ala) <-> MurAc(oyl-L-Ala-D-gamma-Glu-L-Lys-D-Ala-D-Ala)-diphospho- undecaprenol + UMP  (cytosol)
   Genes: cazo:G3A45_04885

3. Udp-N-Acetylmuramoyl-L-Alanyl-Gamma-D-Glutamyl-Meso-2,6-Diaminopimeloyl-D-Alanyl-D-Alanine:Undecaprenyl-Phosphate Phospho-N-Acetylmuramoyl-Pentapeptide-Transferase, EC 2.7.8.13
   UDP-N-acetylmuramoyl-L-alanyl-D-glutamyl-6-carboxy-L-lysyl-D-alanyl- D-alanine + Undecaprenylphosphate <-> Undecaprenyl-diphospho-N-acetylmuramoyl-L-alanyl-D-glutamyl-meso-2-6-diaminopimeloyl-D-alanyl-D-alanine + UMP  (cytosol)
   Genes: cazo:G3A45_04885

4. Udp-N-Acetyl-D-Glucosamine:Undecaprenyl-Diphospho-N-Acetylmuramoyl-L-Alanyl-Gamma-D-Glutamyl-Meso-2,6-Diaminopimeloyl-D-Alanyl-D-Alanine 4-Beta-N-Acetylglucosaminlytransferase, EC 2.4.1.227
   Undecaprenyl-diphospho-N-acetylmuramoyl-L-alanyl-D-glutamyl-meso-2-6-diaminopimeloyl-D-alanyl-D-alanine + UDP-N-acetylglucosamine <-> Undecaprenyl-diphospho-N-acetylmuramoyl--N-acetylglucosamine-L-ala-D-glu-meso-2-6-diaminopimeloyl-D-ala-D-ala + UDP  (cytosol)
   Genes: cad:Curi_c13010 or lxy:O159_16300

5. Udp-N-Acetyl-D-Glucosamine:N-Acetyl-Alpha-D-Muramyl(Oyl-L-Ala-Gamma-D-Glu-L-Lys-D-Ala-D-Ala)-Diphosphoundecaprenol 4-Beta-N-Acetylglucosaminlytransferase, EC 2.4.1.227
   UDP-N-acetylglucosamine + MurAc(oyl-L-Ala-D-gamma-Glu-L-Lys-D-Ala-D-Ala)-diphospho- undecaprenol <-> Undecaprenyl-diphospho-N-acetylmuramoyl-(N-acetylglucosamine)-L-alanyl-gamma-D-glutamyl-L-lysyl-D-alanyl-D-alanine + UDP  (cytosol)
   Genes: cad:Curi_c13010 or lxy:O159_16300

6. Udp-N-Acetylmuramoyl-L-Alanyl-D-Glutamyl-L-Lysine:Alanyl-D-Alanine Ligase (Adp-Forming), EC 6.3.2.10
   UDP-N-acetylmuramoyl-L-alanyl-D-glutamyl-L-lysine + ATP + Ala-Ala <-> UDP-N-acetylmuramoyl-L-alanyl-D-glutamyl-L-lysyl-D-alanyl-D-alanine + ADP + Phosphate + H+  (cytosol)
   Genes: halk:CUU95_12670 or amt:Amet_3709 or dsf:UWK_01734 or slac:SKTS_14590 or hmo:HM1_1592

Genes: cazo:G3A45_04885, cad:Curi_c13010, lxy:O159_16300, cia:BEN51_12040, crn:CAR_c05620, halk:CUU95_12670, amt:Amet_3709, dsf:UWK_01734, slac:SKTS_14590, hmo:HM1_1592

Subsystem: Peptidoglycan biosynthesis